# Sulfur relay system - Mycolicibacterium litorale
KEGG pathway mll04122
Organism: Mycolicibacterium litorale (Prokaryotes > Bacteria > Actinomycetota > Mycolicibacterium)
Derived from the reference map by orthology, which does not show that the pathway is active here.
Only part of this genome's gene assignments is listed here.
Class: Genetic Information Processing > Folding, sorting and degradation

Ubiquitin and ubiquitin-like proteins (Ubls) are signalling messengers that control many cellular functions, such as cell proliferation, apoptosis, and DNA repair. It is suggested that Ub-protein modification evolved from prokaryotic sulfurtransfer systems. Molybdenum cofactor (Moco) and thiamin are sulfur-containing cofactors whose biosynthesis includes a key sulfur transfer step that uses unique sulfur carrier proteins, MoaD and ThiS. Ubiquitin, MoaD, and ThiS are all structurally related proteins whose C-termini are activated through adenylation by homologous E1-like enzymes. s2T biosynthesis may share similar chemistry with Moco and thiamin synthesis. In Saccharomyces cerevisiae, Urm1 and Uba4 function as part of a ubl protein conjugation system, though they have sequence homology to bacterial sulfur-transfer enzymes and the ability to function in sulfur transfer.

## Genes
B1R94_24035: molybdenum cofactor biosynthesis protein C [K03637; EC 4.6.1.17]
